L-methionine biosynthesis via de novo pathway in Pseudoxanthomonas spadix BD-a59

Class: Amino-acid biosynthesis. Proteins placed by automatic annotation (unreviewed entries).

Sub-pathway: L-homoserine from L-aspartate
Step 1 of 3: aspartate kinase (EC 2.7.2.4); homoserine dehydrogenase (EC 1.1.1.3). Genes: thrA (DSC_05995, G7UR39)
  L-aspartate + ATP = 4-phospho-L-aspartate + ADP [RHEA:23776]
  L-homoserine + NAD(+) = L-aspartate 4-semialdehyde + NADH + H(+) [RHEA:15757]
  L-homoserine + NADP(+) = L-aspartate 4-semialdehyde + NADPH + H(+) [RHEA:15761]
Step 2 of 3: aspartate-semialdehyde dehydrogenase (EC 1.2.1.11). Genes: asd (DSC_07020, G7USI3)
  L-aspartate 4-semialdehyde + phosphate + NADP(+) = 4-phospho-L-aspartate + NADPH + H(+) [RHEA:24284]

Sub-pathway: L-methionine from L-homocysteine (MetH route)
Step 1 of 1: methionine synthase (EC 2.1.1.13). Genes: DSC_08390 (G7UV49)
  (6S)-5-methyl-5,6,7,8-tetrahydrofolate + L-homocysteine = (6S)-5,6,7,8-tetrahydrofolate + L-methionine [RHEA:11172]

Not placed at a step:
Other members. Genes: DSC_05865 (G7UQU2)
